Galactose metabolism in Solihabitans fulvus

Class: Carbohydrate metabolism. Proteins placed by automatic annotation (unreviewed entries).

Member: UDP-glucose--hexose-1-phosphate uridylyltransferase (EC 2.7.7.12). Genes: galT (F0L68_36835, A0A5B2WLA2)
  alpha-D-galactose 1-phosphate + UDP-alpha-D-glucose = alpha-D-glucose 1-phosphate + UDP-alpha-D-galactose [RHEA:13989]
Member: UDP-glucose 4-epimerase (EC 5.1.3.2). Genes: galE (F0L68_28390, A0A5B2WUT0), galE (F0L68_29350, A0A5B2WWS6)
  UDP-alpha-D-glucose = UDP-alpha-D-galactose [RHEA:22168]
